Nitrotoluene degradation - Streptomyces koyangensis
KEGG pathway sky00633
Organism: Streptomyces koyangensis (Prokaryotes > Bacteria > Actinomycetota > Streptomyces)
Projected from a reference pathway through KEGG orthologs, so not all of it need apply to this organism.
Class: Metabolism > Xenobiotics biodegradation and metabolism

## Reactions
Trinitrotoluene => 4-Hydroxylamino-2,6-dinitrotoluene. Trinitrotoluene + 2 NADPH + 2 H+ <=> 4-Hydroxylamino-2,6-dinitrotoluene + 2 NADP+ + H2O (R08014, EC 1.-.-.-). Catalysed by N-ethylmaleimide reductase: D0C37_14235, D0C37_26800.
Trinitrotoluene => 4-Hydroxylamino-2,6-dinitrotoluene. Trinitrotoluene + 2 NADH + 2 H+ <=> 4-Hydroxylamino-2,6-dinitrotoluene + 2 NAD+ + H2O (R08017, EC 1.-.-.-). Catalysed by N-ethylmaleimide reductase: D0C37_14235, D0C37_26800.
Trinitrotoluene => 2-Hydroxylamino-4,6-dinitrotoluene. Trinitrotoluene + 2 NADH + 2 H+ <=> 2-Hydroxylamino-4,6-dinitrotoluene + 2 NAD+ + H2O (R08042, EC 1.-.-.-). Catalysed by N-ethylmaleimide reductase: D0C37_14235, D0C37_26800.
